AGORA2 Citrobacter amalonaticus YG8: Glutamate metabolism
Organism: Citrobacter amalonaticus YG8
9 reactions and 11 genes.

1. glutamate racemase, EC 5.1.1.3
   D-Glutamate ⇌ L-glutamate  (cytosol)
   Genes: Citrobacter_amalonaticus_YG8__.RAST.CDS.1130

2. L-Alanine Transaminase, EC 2.6.1.2
   2-Oxoglutarate + L-alanine ⇌ L-glutamate + Pyruvate  (cytosol)

3. Glutamine Synthetase, EC 6.3.1.2
   ATP + L-glutamate + Ammonium → ADP + L-glutamine + H+ + phosphate  (cytosol)
   Genes: Citrobacter_amalonaticus_YG8__.RAST.CDS.1260

4. glutaminase, EC 1.4.1.13, 1.4.7.1, 3.5.1.2, 3.5.1.38, 4.3.3.6, 6.3.4.2, 6.3.5.2, 6.3.5.4, 6.3.5.5
   L-glutamine + H2O → L-glutamate + Ammonium  (cytosol)
   Genes: Citrobacter_amalonaticus_YG8__.RAST.CDS.3920 or Citrobacter_amalonaticus_YG8__.RAST.CDS.66

5. glutamate dehydrogenase (NADP), EC 1.4.1.4
   L-glutamate + H2O + NADP+ ⇌ 2-Oxoglutarate + H+ + NADPH + Ammonium  (cytosol)
   Genes: Citrobacter_amalonaticus_YG8__.RAST.CDS.295

6. 4-aminobutyrate transaminase, EC 2.6.1.19
   4-Aminobutanoate + 2-Oxoglutarate → L-glutamate + Succinic semialdehyde  (cytosol)
   Genes: Citrobacter_amalonaticus_YG8__.RAST.CDS.3185 or Citrobacter_amalonaticus_YG8__.RAST.CDS.1964

7. L-Glutamate:NADP+ oxidoreductase (transaminating), EC 1.4.1.13
   2 L-glutamate + NADP+ ⇌ 2-Oxoglutarate + L-glutamine + H+ + NADPH  (cytosol)
   Genes: (Citrobacter_amalonaticus_YG8__.RAST.CDS.1332 or Citrobacter_amalonaticus_YG8__.RAST.CDS.2966) and Citrobacter_amalonaticus_YG8__.RAST.CDS.1333

8. 1-pyrroline-5-carboxylate dehydrogenase, EC 1.5.1.12
   1-Pyrroline-5-carboxylate + 2 H2O + NAD+ → L-glutamate + H+ + NADH  (cytosol)
   Genes: Citrobacter_amalonaticus_YG8__.RAST.CDS.458

9. 1-pyrroline-5-carboxylate dehydrogenase, EC 1.5.1.12
   L-Glutamate 5-semialdehyde + H2O + NAD+ → L-glutamate + 2 H+ + NADH  (cytosol)
   Genes: Citrobacter_amalonaticus_YG8__.RAST.CDS.458

Genes: Citrobacter_amalonaticus_YG8__.RAST.CDS.3185, Citrobacter_amalonaticus_YG8__.RAST.CDS.1964, Citrobacter_amalonaticus_YG8__.RAST.CDS.1260, Citrobacter_amalonaticus_YG8__.RAST.CDS.295, Citrobacter_amalonaticus_YG8__.RAST.CDS.3920, Citrobacter_amalonaticus_YG8__.RAST.CDS.66, Citrobacter_amalonaticus_YG8__.RAST.CDS.1332, Citrobacter_amalonaticus_YG8__.RAST.CDS.2966, Citrobacter_amalonaticus_YG8__.RAST.CDS.1333, Citrobacter_amalonaticus_YG8__.RAST.CDS.1130, Citrobacter_amalonaticus_YG8__.RAST.CDS.458